Protein homeostasis > protein quality control > ER Quality Control (ERQC) machinery > calnexin/calreticulin chaperone system > alpha-1,2 exomannosidase (MNL)
Actinidia chinensis, MapMan bin assignment (PLAZA 5.0)

Identifier: 19.1.1.1.4
Parent bin: Protein homeostasis > protein quality control > ER Quality Control (ERQC) machinery > calnexin/calreticulin chaperone system

Genes assigned to this bin (2):
- Actinidia04491
- Actinidia33039
